# Sulfur metabolism - Argopecten irradians (bay scallop)
KEGG pathway airr00920
Organism: Argopecten irradians (bay scallop) (Eukaryotes > Animals > other Protostomes > Mollusks)
Projected from a reference pathway through KEGG orthologs, so not all of it need apply to this organism.
Class: Metabolism > Energy metabolism

[Reactions]
  Sulfate <=> Adenylyl sulfate. ATP + Sulfate <=> Diphosphate + Adenylyl sulfate (R00529, EC 2.7.7.4). Catalysed by 3'-phosphoadenosine 5'-phosphosulfate synthase: 138323577.
  Adenylyl sulfate => 3'-Phosphoadenylyl sulfate. ATP + Adenylyl sulfate <=> ADP + 3'-Phosphoadenylyl sulfate (R00509, EC 2.7.1.25). Catalysed by 3'-phosphoadenosine 5'-phosphosulfate synthase: 138323577.
  Sulfite <=> Hydrogen sulfide. Hydrogen sulfide + 3 NADP+ + 3 H2O <=> Sulfite + 3 NADPH + 3 H+ (R00858, EC 1.8.1.2). Catalysed by sulfite reductase (NADPH) flavoprotein alpha-component: 138309756.
  O-Acetyl-L-serine + Hydrogen sulfide => L-Cysteine. O-Acetyl-L-serine + Hydrogen sulfide <=> L-Cysteine + Acetate (R00897, EC 2.5.1.47). Catalysed by cysteine synthase: 138319438.
  3'-Phosphoadenylyl sulfate => Adenylyl sulfate. 3'-Phosphoadenylyl sulfate + H2O <=> Adenylyl sulfate + Orthophosphate (R00508, EC 3.1.3.7). Catalysed by 3'(2'), 5'-bisphosphate nucleotidase: 138318420; Golgi-resident PAP phosphatase: 138325678.
  Sulfite => Sulfate. Sulfite + Oxygen + H2O <=> Sulfate + Hydrogen peroxide (R00533, EC 1.8.3.1). Catalysed by sulfite oxidase: 138317781.
  Hydrogen sulfide => S-Sulfanylglutathione. Hydrogen sulfide + Glutathione + Quinone <=> S-Sulfanylglutathione + Hydroquinone (R11929, EC 1.8.5.8). Catalysed by eukaryotic sulfide quinone oxidoreductase: 138306052.
  S-Sulfanylglutathione => Sulfite. S-Sulfanylglutathione + Oxygen + H2O <=> Glutathione + Sulfite (R08678, EC 1.13.11.18). Catalysed by sulfur dioxygenase: 138311681, 138317724.
  Methanethiol => Hydrogen sulfide. Methanethiol + Oxygen + H2O <=> Hydrogen sulfide + Formaldehyde + Hydrogen peroxide (R01851, EC 1.8.3.4). Catalysed by methanethiol oxidase: 138307495.
  Thiosulfate => Sulfite. Thiosulfate + Cyanide ion <=> Sulfite + Thiocyanate (R01931, EC 2.8.1.1). Catalysed by thiosulfate/3-mercaptopyruvate sulfurtransferase: 138323412, 138332025.
